Organism: Xanthomonas pisi. Proteins placed by automatic annotation (unreviewed entries).

Sub-pathway: (R)-pantoate from 3-methyl-2-oxobutanoate
Step 1 of 2: 3-methyl-2-oxobutanoate hydroxymethyltransferase (EC 2.1.2.11). Genes: panB (XpiCFBP4643_02685, A0A2S7D7F3)
  (6R)-5,10-methylene-5,6,7,8-tetrahydrofolate + 3-methyl-2-oxobutanoate + H2O = 2-dehydropantoate + (6S)-5,6,7,8-tetrahydrofolate [RHEA:11824]
Step 2 of 2: 2-dehydropantoate 2-reductase (EC 1.1.1.169). Genes: XpiCFBP4643_20920 (A0A2S7CUV8)
  (R)-pantoate + NADP(+) = 2-dehydropantoate + NADPH + H(+) [RHEA:16233]

Sub-pathway: beta-alanine from L-aspartate
Step 1 of 1: aspartate 1-decarboxylase (EC 4.1.1.11). Genes: panD (XpiCFBP4643_02675, A0A2S7D7E7)
  L-aspartate + H(+) = beta-alanine + CO2 [RHEA:19497]

Sub-pathway: (R)-pantothenate from (R)-pantoate and beta-alanine
Step 1 of 1: pantoate--beta-alanine ligase (AMP-forming) (EC 6.3.2.1). Genes: panC (XpiCFBP4643_02680, A0A2S7D7E9)
  (R)-pantoate + beta-alanine + ATP = (R)-pantothenate + AMP + diphosphate + H(+) [RHEA:10912]

Pathway: (R)-pantothenate biosynthesis (cofactor biosynthesis) in Xanthomonas pisi.
